A KEGG organism pathway
Organism: Elizabethkingia bruuniana (Prokaryotes > Bacteria > Bacteroidota > Elizabethkingia)
Genes are placed on KEGG's reference pathway by orthology. The organism may not use every step.

## Reaction sequence 1
1. L-Aspartate => Iminoaspartate. L-Aspartate + Oxygen <=> Iminoaspartate + Hydrogen peroxide (R00481, EC 1.4.3.16). Catalysed by L-aspartate oxidase: AYC65_18890.
2. Iminoaspartate => Quinolinate. Quinolinate + 2 H2O + Orthophosphate <=> Iminoaspartate + Glycerone phosphate (R04292, EC 2.5.1.72). Catalysed by quinolinate synthase: AYC65_15310.
3. Quinolinate => Nicotinate D-ribonucleotide. Nicotinate D-ribonucleotide + Diphosphate + CO2 <=> Quinolinate + 5-Phospho-alpha-D-ribose 1-diphosphate (R03348, EC 2.4.2.19). Catalysed by nicotinate-nucleotide pyrophosphorylase (carboxylating): AYC65_18880.
4. Nicotinate D-ribonucleotide <=> Deamino-NAD+. ATP + Nicotinate D-ribonucleotide <=> Diphosphate + Deamino-NAD+ (R03005, EC 2.7.7.18). Catalysed by nicotinate-nucleotide adenylyltransferase: AYC65_19525.
5. Deamino-NAD+ => NAD+. ATP + Deamino-NAD+ + Ammonia <=> AMP + Diphosphate + NAD+ (R00189, EC 6.3.1.5). Catalysed by NAD+ synthase: AYC65_11125.

## Further reactions
  Succinate semialdehyde => Succinate. Succinate semialdehyde + NAD+ + H2O <=> Succinate + NADH + H+ (R00713, EC 1.2.1.16). Catalysed by succinate-semialdehyde dehydrogenase / glutarate-semialdehyde dehydrogenase: AYC65_15550.
  Succinate semialdehyde => Succinate. Succinate semialdehyde + NADP+ + H2O <=> Succinate + NADPH + H+ (R00714, EC 1.2.1.16, 1.2.1.79). Catalysed by succinate-semialdehyde dehydrogenase / glutarate-semialdehyde dehydrogenase: AYC65_15550.
  Nicotinate D-ribonucleotide <=> Nicotinate. Nicotinate D-ribonucleotide + Diphosphate + ADP + Orthophosphate <=> Nicotinate + 5-Phospho-alpha-D-ribose 1-diphosphate + ATP + H2O + H+ (R01724, EC 6.3.4.21). Catalysed by nicotinate phosphoribosyltransferase: AYC65_19220.
  Nicotinate D-ribonucleotide => Nicotinate D-ribonucleoside. Nicotinate D-ribonucleotide + H2O <=> Nicotinate D-ribonucleoside + Orthophosphate (R03346, EC 3.1.3.5). Catalysed by 5'-nucleotidase: AYC65_09060, AYC65_14055; 5'/3'-nucleotidase: AYC65_17380.
  Nicotinate D-ribonucleoside <=> Nicotinate. Nicotinate D-ribonucleoside + Orthophosphate <=> Nicotinate + alpha-D-Ribose 1-phosphate + H+ (R02295, EC 2.4.2.1). Catalysed by purine-nucleoside phosphorylase: AYC65_14070.
  Nicotinamide => Nicotinate. Nicotinamide + H2O <=> Nicotinate + Ammonia (R01268, EC 3.5.1.19). Catalysed by nicotinamidase/pyrazinamidase: AYC65_08145.
  Nicotinamide D-ribonucleotide <=> NAD+. ATP + Nicotinamide D-ribonucleotide <=> Diphosphate + NAD+ (R00137, EC 2.7.7.18). Catalysed by nicotinate-nucleotide adenylyltransferase: AYC65_19525.
  NAD+ => NADP+. ATP + NAD+ <=> ADP + NADP+ (R00104, EC 2.7.1.23). Catalysed by NAD+ kinase: ppnK (AYC65_18110).
  NAD+ => Nicotinamide. NAD+ + Histone N6-acetyl-L-lysine + H2O <=> Nicotinamide + Histone-L-lysine + O-Acetyl-ADP-ribose + H+ (R10633, EC 2.3.1.286). Catalysed by NAD-dependent protein deacetylase/lipoamidase: AYC65_05805.
  NAD+ => Nicotinamide. NAD+ + Protein N6-acetyl-L-lysine + H2O <=> Nicotinamide + Protein lysine + O-Acetyl-ADP-ribose + H+ (R10634, EC 2.3.1.286). Catalysed by NAD-dependent protein deacetylase/lipoamidase: AYC65_05805.
  Nicotinamide D-ribonucleotide => Nicotinamide-beta-riboside. Nicotinamide D-ribonucleotide + H2O <=> Nicotinamide-beta-riboside + Orthophosphate (R02323, EC 3.1.3.5). Catalysed by 5'-nucleotidase: AYC65_09060, AYC65_14055; 5'/3'-nucleotidase: AYC65_17380.
  Nicotinamide-beta-riboside <=> Nicotinamide. Nicotinamide-beta-riboside + Orthophosphate <=> Nicotinamide + alpha-D-Ribose 1-phosphate (R02294, EC 2.4.2.1). Catalysed by purine-nucleoside phosphorylase: AYC65_14070.

The pathway described above: Nicotinate and nicotinamide metabolism - Elizabethkingia bruuniana
KEGG pathway egm00760
Class: Metabolism > Metabolism of cofactors and vitamins

## Modules complete in this genome
  NAD biosynthesis, aspartate => quinolinate => NAD (M00115)
